Others in Acinetobacter nosocomialis WC 487
Subsystem of AGORA2 Acinetobacter nosocomialis WC 487, a genome-scale metabolic model of Acinetobacter nosocomialis WC 487, version 2.01. It holds 3 reactions and 6 genes.

1. NADPH protein-disulfide oxidoreductase (PRODTHLOX)
   NADP+ + Protein dithiol <-> H+ + NADPH + Protein disulfide  (cytosol)
   Genes: Acinetobacter_nosocomialis_WC_487__.RAST.CDS.3870

2. Tricarballylate oxidase (TCBO)
   Ubiquinone-8 + Tricarballylate -> cis-Aconitate + Ubiquinol-8  (cytosol)
   Genes: Acinetobacter_nosocomialis_WC_487__.RAST.CDS.1071 and Acinetobacter_nosocomialis_WC_487__.RAST.CDS.1072

3. Peptide-methionine thioredoxin-disulfide S-oxidoreductase (TRDOXOX)
   H2O + Peptide-L-methionine + Oxidized thioredoxin <-> Peptide-L-methionine (R)-S-oxide + Reduced thioredoxin  (cytosol)
   Genes: Acinetobacter_nosocomialis_WC_487__.RAST.CDS.744 or Acinetobacter_nosocomialis_WC_487__.RAST.CDS.3389 or Acinetobacter_nosocomialis_WC_487__.RAST.CDS.2476

Genes: Acinetobacter_nosocomialis_WC_487__.RAST.CDS.3870, Acinetobacter_nosocomialis_WC_487__.RAST.CDS.1071, Acinetobacter_nosocomialis_WC_487__.RAST.CDS.1072, Acinetobacter_nosocomialis_WC_487__.RAST.CDS.744, Acinetobacter_nosocomialis_WC_487__.RAST.CDS.3389, Acinetobacter_nosocomialis_WC_487__.RAST.CDS.2476